# Protein homeostasis > protein quality control > cytosolic  Hsp70 chaperone system > nucleotide exchange factor (BAG)

Organism: Oryza sativa Japonica Group
Source: MapMan bin assignment (MapMan store resource 541)

Genes assigned to this bin (5):
- LOC4346224 (BAG family molecular chaperone regulator 2)
- LOC4337026 (BAG family molecular chaperone regulator 1)
- LOC4327432 (BAG family molecular chaperone regulator 4)
- LOC4339971 (BAG family molecular chaperone regulator 3)
- LOC4347626 (BAG family molecular chaperone regulator 2)

Identifier: 19.1.5.4
Parent bin: Protein homeostasis > protein quality control > cytosolic  Hsp70 chaperone system
